One subsystem of Gut microbiome atlas model msp_0945, a genome-scale metabolic model of unclassified Coprococcus (metagenomic species pangenome msp_0945): 6 reactions.
The model file names no subsystems; reactions are grouped by the subsystem or pathway that their identifiers have in BiGG, VMH, KEGG or MetaCyc, so a group may be only a fragment of its pathway.

1. Glycerol-ester acylhydrolase, EC 3.1.1.23, 3.1.1.79
   H2O + Glyceride -> Carboxylic acid + H+ + Glycerol  (cytosol)

2. ATP:glycerol 3-phosphotransferase, EC 2.7.1.30
   ATP + Glycerol -> ADP + Glycerol-3-phosphate  (cytosol)

3. acyl-CoA:sn-glycerol-3-phosphate 1-O-acyltransferase, EC 2.3.1.15
   Glycerol-3-phosphate + Acyl-CoA -> CoA + 1-Acyl-sn-glycerol 3-phosphate  (cytosol)

4. 1-acylglycerol-3-phosphate O-acyltransferase, EC 2.3.1.51
   1-Acyl-sn-glycerol 3-phosphate + Acyl-CoA -> CoA + 1,2-diacyl-sn-glycerol 3-phosphate  (cytosol)

5. Phosphatidylglycerol:membrane-derived-oligosaccharide-D-glucose, EC 2.7.8.20
   Phosphatidylglycerol + Diglucosyl-diacylglycerol <-> 1,2-Diacyl-sn-glycerol + Glycerophosphoglycoglycerolipid  (cytosol)

6. ATP:1,2-diacylglycerol 3-phosphotransferase, EC 2.7.1.107
   ATP + 1,2-Diacyl-sn-glycerol -> ADP + 1,2-diacyl-sn-glycerol 3-phosphate  (cytosol)

Subsystem: Glycerolipid metabolism